Organism: Tamlana carrageenivorans UJ94, genome GCF_002893765.1 (Bacteroidota); 8 of 12 orthologous groups of one pathway present.

- MoaA, GTP 3',8-cyclase MoaA (COG2896; EC 4.1.99.22): C1A40_RS00520 (WP_102994180.1, 335 aa)
  GTP + AH2 + S-adenosyl-L-methionine = (8S)-3',8-cyclo-7,8-dihydroguanosine 5'-triphosphate + 5'-deoxyadenosine + L-methionine + A + H(+)
- MoaC, Molybdenum cofactor biosynthesis enzyme MoaC (COG0315; EC 4.6.1.17): C1A40_RS00515 (WP_067150728.1, 303 aa)
  (8S)-3',8-cyclo-7,8-dihydroguanosine 5'-triphosphate = cyclic pyranopterin phosphate + diphosphate
- MoaE, Molybdopterin synthase catalytic subunit MoaE (COG0314; EC 2.8.1.12): C1A40_RS00505 (WP_102994178.1, 147 aa)
  2 [molybdopterin-synthase sulfur-carrier protein]-C-terminal-Gly-aminoethanethioate + cyclic pyranopterin phosphate + H2O = molybdopterin + 2 [molybdopterin-synthase sulfur-carrier protein]-C-terminal Gly-Gly + 2 H(+)
- MoaD, Molybdopterin synthase sulfur carrier subunit MoaD (COG1977; EC 2.8.1.12): C1A40_RS00495 (WP_102994176.1, 77 aa)
  2 [molybdopterin-synthase sulfur-carrier protein]-C-terminal-Gly-aminoethanethioate + cyclic pyranopterin phosphate + H2O = molybdopterin + 2 [molybdopterin-synthase sulfur-carrier protein]-C-terminal Gly-Gly + 2 H(+)
- MobA, Molybdopterin-guanine dinucleotide biosynthesis protein A (COG0746; EC 2.7.7.77): C1A40_RS00490 (WP_102994175.1, 195 aa)
  Mo-molybdopterin + GTP + H(+) = Mo-molybdopterin guanine dinucleotide + diphosphate
- ThiF, Molybdopterin biosynthesis adenylyltransferase (COG0476; EC 2.7.7.80): C1A40_RS00500 (WP_102994177.1, 364 aa)
  [molybdopterin-synthase sulfur-carrier protein]-C-terminal Gly-Gly + ATP + H(+) = [molybdopterin-synthase sulfur-carrier protein]-C-terminal Gly-Gly-AMP + diphosphate
- MoeA, Molybdopterin Mo-transferase (COG0303; EC 2.10.1.1): C1A40_RS00465 (WP_102994170.1, 392 aa)
  adenylyl-molybdopterin + molybdate = Mo-molybdopterin + AMP + H(+)
- MoaB, Molybdopterin adenylyltransferase MoaB/MogA (COG0521; EC 2.7.7.75): C1A40_RS00515 (WP_067150728.1, 303 aa)
  molybdopterin + ATP + H(+) = adenylyl-molybdopterin + diphosphate
Not found in this genome: ModA (COG0725), ModB (COG4149), ModC (COG4148), MobB (COG1763)

Pathway or system: Molybdopterin biosynthesis.
